Organism: Pseudomonas putida. Proteins placed by automatic annotation (unreviewed entries).

Sub-pathway: D-glycero-alpha-D-manno-heptose 7-phosphate and D-glycero-beta-D-manno-heptose 7-phosphate from sedoheptulose 7-phosphate
Step 1 of 1: D-sedoheptulose-7-phosphate isomerase (EC 5.3.1.28). Genes: gmhA (KF715C_ch49050, A0A059V5A4)
  2 D-sedoheptulose 7-phosphate = D-glycero-alpha-D-manno-heptose 7-phosphate + D-glycero-beta-D-manno-heptose 7-phosphate [RHEA:27489]

Pathway: D-glycero-D-manno-heptose 7-phosphate biosynthesis (carbohydrate biosynthesis) in Pseudomonas putida.
